A KEGG organism pathway
Organism: Staphylococcus agnetis (Prokaryotes > Bacteria > Bacilli > Staphylococcus)
Derived from the reference map by orthology, which does not show that the pathway is active here.

## Reactions
  Succinate + Quinone => Fumarate + Hydroquinone. Quinone + Succinate <=> Hydroquinone + Fumarate (R02164, EC 1.3.5.1). Catalysed by succinate dehydrogenase flavoprotein subunit: sdhA (EP23_01805); succinate dehydrogenase iron-sulfur subunit: sdhB (EP23_01810); succinate dehydrogenase cytochrome b subunit: EP23_01800.

## Other genes on the map
  EP23_00395: NAD(P)/FAD-dependent oxidoreductase [K03885; EC 1.6.5.9]
  EP23_00410: NAD(P)/FAD-dependent oxidoreductase [K03885; EC 1.6.5.9]
  EP23_01690: protoheme IX farnesyltransferase [K02257; EC 2.5.1.141]
  EP23_01685: heme A synthase [K02259; EC 1.17.99.9]
  qoxD (EP23_01395): cytochrome aa3 quinol oxidase subunit IV [K02829; EC 7.1.1.5]
  qoxC (EP23_01400): cytochrome aa3 quinol oxidase subunit III [K02828; EC 7.1.1.5]
  qoxB (EP23_01405): cytochrome aa3 quinol oxidase subunit I [K02827; EC 7.1.1.5]
  qoxA (EP23_01410): cytochrome aa3 quinol oxidase subunit II [K02826; EC 7.1.1.5]
  EP23_01530: cytochrome ubiquinol oxidase subunit I [K00425; EC 7.1.1.7]
  EP23_01535: cytochrome d ubiquinol oxidase subunit II [K00426; EC 7.1.1.7]
  EP23_06315: F0F1 ATP synthase subunit alpha [K02111; EC 7.1.2.2, 7.2.2.1]
  atpD (EP23_06305): F0F1 ATP synthase subunit beta [K02112; EC 7.1.2.2, 7.2.2.1]
  EP23_06310: F0F1 ATP synthase subunit gamma [K02115]
  EP23_06320: F0F1 ATP synthase subunit delta [K02113]
  EP23_06300: F0F1 ATP synthase subunit epsilon [K02114]
  atpB (EP23_06335): F0F1 ATP synthase subunit A [K02108]
  EP23_06325: F0F1 ATP synthase subunit B [K02109]
  atpE (EP23_06330): F0F1 ATP synthase subunit C [K02110]
  EP23_05755: manganese-dependent inorganic pyrophosphatase [K15986; EC 3.6.1.1]
  EP23_05270: RNA degradosome polyphosphate kinase [K00937; EC 2.7.4.1]

## Compounds on the reference map, across all species
H2O; ATP; NAD+; NADH; Oxygen; ADP; Orthophosphate; Diphosphate; Succinate; H+; Fumarate; Triphosphate

The pathway described above: Oxidative phosphorylation - Staphylococcus agnetis
KEGG pathway sagq00190
Class: Metabolism > Energy metabolism

## Modules complete in this genome
  Cytochrome aa3-600 menaquinol oxidase (M00416)
  F-type ATPase, prokaryotes and chloroplasts (M00157)
